Thiamine diphosphate biosynthesis in Crypturellus soui

Class: Cofactor biosynthesis. Proteins placed by automatic annotation (unreviewed entries).

Sub-pathway: thiamine diphosphate from thiamine
Step 1 of 1. Genes: Tpk1 (CRYSOU_R12375, A0A7K4KS53)
  thiamine + UTP = thiamine diphosphate + UMP + H(+) [RHEA:79423]
